2490856.3 (emmamglass/ProbioticsAndWomensHealth): Galactose metabolism
Organism: Paenibacillus oralis
21 reactions and 72 genes.
The model file names no subsystems; reactions are grouped by the subsystem or pathway that their identifiers have in BiGG, VMH, KEGG or MetaCyc, so a group may be only a fragment of its pathway.
Gene identifiers with a prefix, such as pkb:B4V02_16090, appear to be sequence matches in KEGG and can belong to other species.

- Galactosylglycerol + H2O <=> Glycerol + Galactose in the cytosol. Galactosylglycerol Galactohydrolase (EC 3.2.1.22), encoded by pkb:B4V02_16090 or anm:GFC28_199 or sge:DWG14_08405 or pib:BBD41_28300 or hvo:HVO_B0343 or fpla:A4U99_12085 or pyg:AWM70_07895 or pgm:PGRAT_10535 or plen:EIM92_18270 or ppq:PPSQR21_005860 or pod:PODO_16050.
- Manninotriose + H2O <=> Galactose + Melibiose in the cytosol. Manninotriose Galactohydrolase (EC 3.2.1.22), encoded by pkb:B4V02_16090 or anm:GFC28_199 or sge:DWG14_08405 or pib:BBD41_28300 or hvo:HVO_B0343 or fpla:A4U99_12085 or pyg:AWM70_07895 or pgm:PGRAT_10535 or plen:EIM92_18270 or ppq:PPSQR21_005860 or pod:PODO_16050.
- Melibiitol + H2O <=> Sorbitol + Galactose in the cytosol. Melibiitol Galactohydrolase (EC 3.2.1.22), encoded by pkb:B4V02_16090 or anm:GFC28_199 or sge:DWG14_08405 or pib:BBD41_28300 or hvo:HVO_B0343 or fpla:A4U99_12085 or pyg:AWM70_07895 or pgm:PGRAT_10535 or plen:EIM92_18270 or ppq:PPSQR21_005860 or pod:PODO_16050.
- Epimelibiose + H2O <=> D-Mannose + Galactose in the cytosol. Epimelibiose Galactohydrolase (EC 3.2.1.22), encoded by pkb:B4V02_16090 or anm:GFC28_199 or sge:DWG14_08405 or pib:BBD41_28300 or hvo:HVO_B0343 or fpla:A4U99_12085 or pyg:AWM70_07895 or pgm:PGRAT_10535 or plen:EIM92_18270 or ppq:PPSQR21_005860 or pod:PODO_16050.
- Galactinol + H2O <=> L-Inositol + Galactose in the cytosol. 3-O-Alpha-D-Galactosyl-1D-Myo-Inositol Galactohydrolase (EC 3.2.1.22), encoded by pkb:B4V02_16090 or anm:GFC28_199 or sge:DWG14_08405 or pib:BBD41_28300 or hvo:HVO_B0343 or fpla:A4U99_12085 or pyg:AWM70_07895 or pgm:PGRAT_10535 or plen:EIM92_18270 or ppq:PPSQR21_005860 or pod:PODO_16050.
- ATP + Galactose <=> D-Galactose 1-phosphate + ADP + H+ in the cytosol. ATP:D-galactose 1-phosphotransferase (EC 2.7.1.6), encoded by plen:EIM92_11070 or plen:EIM92_10855.
- UDP-glucose + D-Galactose 1-phosphate <=> UDP-galactose + Glucose-1-phosphate in the cytosol. UDPglucose:alpha-D-galactose-1-phosphate uridylyltransferase (EC 2.7.7.12), encoded by plut:EI981_22330.
- UDP-glucose <=> UDP-galactose in the cytosol. 4-epimerase (EC 5.1.3.2), encoded by pbk:Back11_63570 or bpla:bpln_1g14810 or rub:GBA63_06945 or def:CNY67_01060 or nhl:Nhal_3621 or plut:EI981_22335 or sva:SVA_2032 or pnp:IJ22_15260 or pnp:IJ22_15270 or pste:PSTEL_24945 or bsol:FSW04_21295.
- UDP-galactose <=> UDP-D-galacto-1,4-furanose in the cytosol. UDP-D-galactopyranose furanomutase (EC 5.4.99.9), encoded by plen:EIM92_22805.
- Melibiose + H2O <=> alpha-D-Galactose + ALPHA-D-GLUCOSE in the cytosol. Melibiose Galactohydrolase (EC 3.2.1.22), encoded by pkb:B4V02_16090 or anm:GFC28_199 or sge:DWG14_08405 or pib:BBD41_28300 or hvo:HVO_B0343 or fpla:A4U99_12085 or pyg:AWM70_07895 or pgm:PGRAT_10535 or plen:EIM92_18270 or ppq:PPSQR21_005860 or pod:PODO_16050.
- Melitose + H2O <=> Sucrose + alpha-D-Galactose in the cytosol. R06070 (EC 3.2.1.-, 3.2.1.22), encoded by pkb:B4V02_16090 or anm:GFC28_199 or sge:DWG14_08405 or pib:BBD41_28300 or hvo:HVO_B0343 or fpla:A4U99_12085 or pyg:AWM70_07895 or pgm:PGRAT_10535 or plen:EIM92_18270 or ppq:PPSQR21_005860 or pod:PODO_16050.
- Sucrose + H2O <=> D-Fructose + ALPHA-D-GLUCOSE in the cytosol. Sucrose Alpha-Glucohydrolase (EC 3.2.1.10, 3.2.1.20, 3.2.1.26), encoded by pih:UB51_17390 or ane:AN27039_2097 or pib:BBD41_11335 or pta:HPL003_13595 or pxl:BS614_17305 or laci:CW733_16145 or saca:FFV09_16835 or dco:SAMEA4475696_1400 or pbd:PBOR_29290 or kpj:N559_3834 or pbj:VN24_17015 or gsr:GS3922_12440 or gym:GYMC10_2582.
- H2O + Stachyose <=> D-Fructose + Manninotriose in the cytosol. Stachyose Fructohydrolase (EC 3.2.1.26), encoded by pta:HPL003_13595 or pxl:BS614_17305 or kpj:N559_3834 or gym:GYMC10_2582.
- H2O + Melitose <=> D-Fructose + Melibiose in the cytosol. Raffinose Fructohydrolase (EC 3.2.1.26), encoded by pta:HPL003_13595 or pxl:BS614_17305 or kpj:N559_3834 or gym:GYMC10_2582.
- beta-Lactose + H2O <=> beta D-Galactose + ALPHA-D-GLUCOSE in the cytosol. Lactose galactohydrolase (EC 3.2.1.108), encoded by pms:KNP414_06207 or nmk:CHR53_25525 or cbat:M666_09710 or pbj:VN24_18175 or cchv:BTM20_11505 or pri:PRIO_5423 or grc:GI584_08315 or plen:EIM92_09310 or fgg:FSB75_17425 or lrs:PX52LOC_03356 or sor:SOR_0699 or plw:D5F53_16390 or taj:C1A40_05145 or tth:TT_P0220 or nao:Y958_30200 or pmw:B2K_29645 or tsc:TSC_c19250.
- Stachyose + H2O <=> Melitose + alpha-D-Galactose in the cytosol. R03634 (EC 3.2.1.22), encoded by pkb:B4V02_16090 or anm:GFC28_199 or sge:DWG14_08405 or pib:BBD41_28300 or hvo:HVO_B0343 or fpla:A4U99_12085 or pyg:AWM70_07895 or pgm:PGRAT_10535 or plen:EIM92_18270 or ppq:PPSQR21_005860 or pod:PODO_16050.
- beta-Lactose + Protein N-pros-phosphohistidine <=> Lactose-6-phosphate + Protein histidine in the cytosol. Protein-N(pai)-phosphohistidine:sugar N(pai)-phosphotransferase (EC 2.7.1.69), encoded by csb:CLSA_c41100 or str:Sterm_3458 or ser:SERP1790 or eat:EAT1b_1052 or ssch:LH95_06740 or sez:Sez_0459 or cac:CA_C2964 or cbv:U729_2187 or sri:SELR_04240 or lra:LRHK_640 or erm:EYR00_14535 or eat:EAT1b_1051 or lhi:JP39_05100 or scap:AYP1020_1385 or roc:HF520_11835.
- CTP + D-Tagatose 6-phosphate <=> D-Tagatose 1,6-biphosphate + H+ + CDP in the cytosol. CTP:D-Tagatose 6-phosphate 1-phosphotransferase (EC 2.7.1.11), encoded by plut:EI981_19355.
- ITP + D-Tagatose 6-phosphate <=> IDP + H+ + D-Tagatose 1,6-biphosphate in the cytosol. ITP:D-Tagatose 6-phosphate 1-phosphotransferase (EC 2.7.1.11), encoded by plut:EI981_19355.
- UTP + D-Tagatose 6-phosphate <=> UDP + H+ + D-Tagatose 1,6-biphosphate in the cytosol. UTP:D-Tagatose 6-phosphate 1-phosphotransferase (EC 2.7.1.11), encoded by plut:EI981_19355.
- ATP + D-Tagatose 6-phosphate <=> ADP + H+ + D-Tagatose 1,6-biphosphate in the cytosol. ATP:D-tagatose-6-phosphate 1-phosphotransferase (EC 2.7.1.11, 2.7.1.144, 2.7.1.56), encoded by plut:EI981_19355.

Genes: pih:UB51_17390, ane:AN27039_2097, pib:BBD41_11335, pta:HPL003_13595, pxl:BS614_17305, laci:CW733_16145, saca:FFV09_16835, dco:SAMEA4475696_1400, pbd:PBOR_29290, kpj:N559_3834, pbj:VN24_17015, gsr:GS3922_12440, gym:GYMC10_2582, pkb:B4V02_16090, anm:GFC28_199, sge:DWG14_08405, pib:BBD41_28300, hvo:HVO_B0343, fpla:A4U99_12085, pyg:AWM70_07895, pgm:PGRAT_10535, plen:EIM92_18270, ppq:PPSQR21_005860, pod:PODO_16050, pms:KNP414_06207, nmk:CHR53_25525, cbat:M666_09710, pbj:VN24_18175, cchv:BTM20_11505, pri:PRIO_5423, grc:GI584_08315, plen:EIM92_09310, fgg:FSB75_17425, lrs:PX52LOC_03356, sor:SOR_0699, plw:D5F53_16390, taj:C1A40_05145, tth:TT_P0220, nao:Y958_30200, pmw:B2K_29645, tsc:TSC_c19250, pbk:Back11_63570, bpla:bpln_1g14810, rub:GBA63_06945, def:CNY67_01060, nhl:Nhal_3621, plut:EI981_22335, sva:SVA_2032, pnp:IJ22_15260, pnp:IJ22_15270, pste:PSTEL_24945, bsol:FSW04_21295, csb:CLSA_c41100, str:Sterm_3458, ser:SERP1790, eat:EAT1b_1052, ssch:LH95_06740, sez:Sez_0459, cac:CA_C2964, cbv:U729_2187, sri:SELR_04240, lra:LRHK_640, erm:EYR00_14535, eat:EAT1b_1051, lhi:JP39_05100, scap:AYP1020_1385, roc:HF520_11835, plut:EI981_19355, plen:EIM92_11070, plen:EIM92_10855, plut:EI981_22330, plen:EIM92_22805